Pathway: Porphyrin metabolism - Actinomyces naeslundii
KEGG pathway ane00860
Organism: Actinomyces naeslundii (Prokaryotes > Bacteria > Actinomycetota > Actinomyces)
Projected from a reference pathway through KEGG orthologs, so not all of it need apply to this organism.
Class: Metabolism > Metabolism of cofactors and vitamins

Heme biosynthesis, plants and bacteria, glutamate => heme (module M00121, partly present):
Step 1: L-Glutamate => L-Glutamyl-tRNA(Glu). tRNA(Glu) + L-Glutamate + ATP <=> L-Glutamyl-tRNA(Glu) + Diphosphate + AMP (R05578, EC 6.1.1.17). Catalysed by glutamyl-tRNA synthetase: gltX (ATCC27039_05670).
Step 2: L-Glutamyl-tRNA(Glu) => (S)-4-Amino-5-oxopentanoate. Reaction R04109. No gene is listed for this step.
Step 3: (S)-4-Amino-5-oxopentanoate => 5-Aminolevulinate. 5-Aminolevulinate <=> (S)-4-Amino-5-oxopentanoate (R02272, EC 5.4.3.8). Catalysed by glutamate-1-semialdehyde 2,1-aminomutase: ATCC27039_01050, hemL (ATCC27039_20620).
Step 4: 5-Aminolevulinate => Porphobilinogen. 2 5-Aminolevulinate <=> Porphobilinogen + 2 H2O (R00036, EC 4.2.1.24). Catalysed by porphobilinogen synthase: ATCC27039_20610.
Step 5: Porphobilinogen => Hydroxymethylbilane. 4 Porphobilinogen + H2O <=> Hydroxymethylbilane + 4 Ammonia (R00084, EC 2.5.1.61). Catalysed by hydroxymethylbilane synthase: hemC (ATCC27039_20590).
Step 6: Hydroxymethylbilane => Uroporphyrinogen III. Reaction R03165. No gene is listed for this step.
Step 7: Uroporphyrinogen III => Coproporphyrinogen III. Uroporphyrinogen III <=> Coproporphyrinogen III + 4 CO2 (R03197, EC 4.1.1.37). Catalysed by uroporphyrinogen decarboxylase: ATCC27039_20570.
Step 8: Coproporphyrinogen III => Protoporphyrinogen IX. Reaction R03220 or R06895. No gene is listed for this step.
Step 9: Protoporphyrinogen IX => Protoporphyrin. Protoporphyrinogen IX + 3 Oxygen <=> Protoporphyrin + 3 Hydrogen peroxide (R03222, EC 1.3.3.4). Catalysed by protoporphyrinogen/coproporphyrinogen III oxidase: ATCC27039_20580. Alternatively: Protoporphyrinogen IX + 3 Quinone <=> Protoporphyrin + 3 Hydroquinone (R09489, EC 1.3.5.3). Catalysed by menaquinone-dependent protoporphyrinogen oxidase: ATCC27039_11680.
Step 10: Protoporphyrin => Heme. Protoporphyrin + Fe2+ <=> Heme + 2 H+ (R00310, EC 4.98.1.1). Catalysed by protoporphyrin/coproporphyrin ferrochelatase: hemH_1 (ATCC27039_07210), hemH_2 (ATCC27039_20550).

Heme biosynthesis, bacteria, glutamyl-tRNA => coproporphyrin III => heme (module M00926, partly present):
Step 1: L-Glutamyl-tRNA(Glu) => (S)-4-Amino-5-oxopentanoate. Reaction R04109. No gene is listed for this step.
Step 2: (S)-4-Amino-5-oxopentanoate => 5-Aminolevulinate. Reaction R02272 (ATCC27039_01050, hemL), as in step 3 of module M00121.
Step 3: 5-Aminolevulinate => Porphobilinogen. Reaction R00036 (ATCC27039_20610), as in step 4 of module M00121.
Step 4: Porphobilinogen => Hydroxymethylbilane. Reaction R00084 (hemC), as in step 5 of module M00121.
Step 5: Hydroxymethylbilane => Uroporphyrinogen III. Reaction R03165. No gene is listed for this step.
Step 6: Uroporphyrinogen III => Coproporphyrinogen III. Reaction R03197 (ATCC27039_20570), as in step 7 of module M00121.
Step 7: Coproporphyrinogen III => Coproporphyrin III. Coproporphyrinogen III + 3 Oxygen <=> Coproporphyrin III + 3 Hydrogen peroxide (R04178, EC 1.3.3.15). Catalysed by protoporphyrinogen/coproporphyrinogen III oxidase: ATCC27039_20580.
Step 8: Coproporphyrin III => Fe-coproporphyrin III. Fe-coproporphyrin III + 2 H+ <=> Coproporphyrin III + Fe2+ (R11329, EC 4.99.1.9). Catalysed by protoporphyrin/coproporphyrin ferrochelatase: hemH_1, hemH_2.
Step 9: Fe-coproporphyrin III => Heme. Reaction R11522. No gene is listed for this step.

Further reactions:
- Uroporphyrinogen III => Precorrin 2. 2 S-Adenosyl-L-methionine + Uroporphyrinogen III <=> 2 S-Adenosyl-L-homocysteine + Precorrin 2 (R03194, EC 2.1.1.107). Catalysed by uroporphyrin-III C-methyltransferase: ATCC27039_13580.
- Uroporphyrinogen I => Coproporphyrinogen I. Uroporphyrinogen I <=> Coproporphyrinogen I + 4 CO2 (R04972, EC 4.1.1.37). Catalysed by uroporphyrinogen decarboxylase: ATCC27039_20570.
- Fe2+ => Fe3+. Oxygen + 4 Fe2+ + 4 H+ <=> 4 Fe3+ + 2 H2O (R00078, EC 1.16.3.1). Catalysed by multicopper oxidase: ATCC27039_18990.
